Adenosylcobalamin biosynthesis in Marinobacter daqiaonensis

Class: Cofactor biosynthesis. Proteins placed by automatic annotation (unreviewed entries).

Sub-pathway: adenosylcobalamin from cob(II)yrinate a,c-diamide
Step 2 of 7: corrinoid adenosyltransferase (EC 2.5.1.17). Genes: SAMN05216203_0060 (A0A1I6GGL6), SAMN05216203_3091 (A0A1I6JNL2)
  2 cob(II)alamin + reduced [electron-transfer flavoprotein] + 2 ATP = 2 adenosylcob(III)alamin + 2 triphosphate + oxidized [electron-transfer flavoprotein] + 3 H(+) [RHEA:28671]
  2 cob(II)yrinate a,c diamide + reduced [electron-transfer flavoprotein] + 2 ATP = 2 adenosylcob(III)yrinate a,c-diamide + 2 triphosphate + oxidized [electron-transfer flavoprotein] + 3 H(+) [RHEA:11528]
Step 5 of 7: adenosylcobinamide-phosphate guanylyltransferase (EC 2.7.7.62); adenosylcobinamide kinase (EC 2.7.1.156). Genes: SAMN05216203_3080 (A0A1I6JN93)
  adenosylcob(III)inamide phosphate + GTP + H(+) = adenosylcob(III)inamide-GDP + diphosphate [RHEA:22712]
  adenosylcob(III)inamide + ATP = adenosylcob(III)inamide phosphate + ADP + H(+) [RHEA:15769]
  adenosylcob(III)inamide + GTP = adenosylcob(III)inamide phosphate + GDP + H(+) [RHEA:15765]
Step 7 of 7: adenosylcobinamide-GDP ribazoletransferase (EC 2.7.8.26). Genes: cobS (SAMN05216203_1920, A0A1I6I7A1)
  alpha-ribazole + adenosylcob(III)inamide-GDP = adenosylcob(III)alamin + GMP + H(+) [RHEA:16049]
  alpha-ribazole 5'-phosphate + adenosylcob(III)inamide-GDP = adenosylcob(III)alamin 5'-phosphate + GMP + H(+) [RHEA:23560]

Not placed at a step:
Member: threonine-phosphate decarboxylase (EC 4.1.1.81). Genes: SAMN05216203_3084 (A0A1I6JPN4)
  O-phospho-L-threonine + H(+) = (R)-1-aminopropan-2-yl phosphate + CO2 [RHEA:11492]
Other members. Genes: cobQ (SAMN05216203_3092, A0A1I6JNM3), cobD (SAMN05216203_3083, A0A1I6JPM5)
